Glycine biosynthesis in Qipengyuania vulgaris

Class: Amino-acid biosynthesis. Proteins placed by automatic annotation (unreviewed entries).

Sub-pathway: glycine from L-serine
Step 1 of 1: glycine hydroxymethyltransferase (EC 2.1.2.1). Genes: glyA (GRI69_08950, A0A844XTC7)
  (6R)-5,10-methylene-5,6,7,8-tetrahydrofolate + glycine + H2O = (6S)-5,6,7,8-tetrahydrofolate + L-serine [RHEA:15481]
